MapMan bin: Chromatin organisation > histone chaperone activities > histone chaperone (NRP)
Species: Cucumis sativus L.
Database: MapMan bin assignment (PLAZA 5.0)
Identifier: 12.2.7
Parent bin: Chromatin organisation > histone chaperone activities

Genes assigned to this bin (2):
- CsaV3_1G005360
- CsaV3_5G037970
